Organism: Oryza alta
Source: MapMan bin assignment (PLAZA 5.0)

Genes assigned to this bin (4):
GWHGAZTO047822, GWHGAZTO094397, GWHGAZTO082074, GWHGAZTO033045

MapMan bin: Protein homeostasis > autophagy > nucleation complexes > phosphatidylinositol 3-kinase component VPS34/PI3K
Identifier: 19.3.2.1
Parent bin: Protein homeostasis > autophagy > nucleation complexes
